Clusters of the STRING functional association network
Organism: Arthrobacter koreensis

Mixed, incl. Vesicle membrane, and Endoribonuclease L-PSP: GCA_001373495_00330; GCA_001373495_00426; GCA_001373495_00427; GCA_001373495_00428; GCA_001373495_00429; GCA_001373495_00430; GCA_001373495_01091; GCA_001373495_01092; GCA_001373495_01909; GCA_001373495_01910; GCA_001373495_02675; GCA_001373495_02676; GCA_001373495_02677; GCA_001373495_02678; GCA_001373495_02679; GCA_001373495_02775; GCA_001373495_02776; GCA_001373495_03011; GCA_001373495_03136; GCA_001373495_03137; GCA_001373495_03138
Mixed, incl. Vesicle membrane, and Beta-lactamase activity: GCA_001373495_00330; GCA_001373495_00426; GCA_001373495_00427; GCA_001373495_00428; GCA_001373495_00429; GCA_001373495_00430; GCA_001373495_01091; GCA_001373495_01092; GCA_001373495_01909; GCA_001373495_01910; GCA_001373495_02775; GCA_001373495_02776; GCA_001373495_03011; GCA_001373495_03136; GCA_001373495_03137; GCA_001373495_03138
Mixed, incl. Vesicle membrane, and Nitrotoluene degradation: GCA_001373495_00426; GCA_001373495_00427; GCA_001373495_00428; GCA_001373495_00429; GCA_001373495_00430; GCA_001373495_01091; GCA_001373495_01092; GCA_001373495_03011; GCA_001373495_03136; GCA_001373495_03137; GCA_001373495_03138
Vesicle membrane: GCA_001373495_00426; GCA_001373495_00427; GCA_001373495_00428; GCA_001373495_00429; GCA_001373495_03011
Mixed, incl. KR domain, and Bacterial regulatory proteins, tetR family: GCA_001373495_01091; GCA_001373495_01092; GCA_001373495_03136; GCA_001373495_03137; GCA_001373495_03138
Mixed, incl. Beta-lactamase activity, and Glycosyl transferase family 2: GCA_001373495_00330; GCA_001373495_01909; GCA_001373495_01910; GCA_001373495_02775; GCA_001373495_02776
Mixed, incl. Protein carrier chaperone, and Cell pole: GCA_001373495_00230; GCA_001373495_00231; GCA_001373495_00232; GCA_001373495_00233; GCA_001373495_00234; GCA_001373495_00235
Mixed, incl. Endoribonuclease L-PSP, and beta-Lactam resistance: GCA_001373495_02675; GCA_001373495_02676; GCA_001373495_02677; GCA_001373495_02678; GCA_001373495_02679
Mixed, incl. C-methyltransferase activity, and Protein tetramerization: GCA_001373495_01530; GCA_001373495_01942; GCA_001373495_01943; GCA_001373495_01944; GCA_001373495_03217
Mostly uncharacterized, incl. Glutathione hydrolase complex, and Peptidase family S51: GCA_001373495_00074; GCA_001373495_01255; GCA_001373495_01484; GCA_001373495_01861; GCA_001373495_01862; GCA_001373495_01863; GCA_001373495_01864; GCA_001373495_01865; GCA_001373495_01866; GCA_001373495_02153; GCA_001373495_02154; GCA_001373495_02671; GCA_001373495_03085; GCA_001373495_03086; GCA_001373495_03087; GCA_001373495_03088; GCA_001373495_03155; GCA_001373495_03156; GCA_001373495_03157; GCA_001373495_03158; GCA_001373495_03159; GCA_001373495_03160; GCA_001373495_03161; GCA_001373495_03162; GCA_001373495_03163; GCA_001373495_03164
Mostly uncharacterized, incl. Acetyltransferase (GNAT) domain, and Amino acid permease: GCA_001373495_00074; GCA_001373495_01255; GCA_001373495_01484; GCA_001373495_01861; GCA_001373495_01862; GCA_001373495_01863; GCA_001373495_01864; GCA_001373495_01865; GCA_001373495_01866; GCA_001373495_02153; GCA_001373495_02154; GCA_001373495_02671; GCA_001373495_03155; GCA_001373495_03156; GCA_001373495_03157; GCA_001373495_03158; GCA_001373495_03159; GCA_001373495_03160; GCA_001373495_03161
Mostly uncharacterized, incl. Amino acid permease, and Cytokinesis: GCA_001373495_00074; GCA_001373495_01255; GCA_001373495_01484; GCA_001373495_01865; GCA_001373495_01866; GCA_001373495_02671; GCA_001373495_03155; GCA_001373495_03156; GCA_001373495_03157; GCA_001373495_03158; GCA_001373495_03159; GCA_001373495_03160; GCA_001373495_03161
Mixed, incl. Amino acid permease, and Cytokinesis: GCA_001373495_03155; GCA_001373495_03156; GCA_001373495_03157; GCA_001373495_03158; GCA_001373495_03159; GCA_001373495_03160; GCA_001373495_03161
Mixed, incl. Gated channel activity, and Phospholipase_D-nuclease N-terminal: GCA_001373495_00074; GCA_001373495_01484; GCA_001373495_01865; GCA_001373495_01866; GCA_001373495_02671
Glutathione hydrolase complex, and Bacteriocin-protection, YdeI or OmpD-Associated: GCA_001373495_03085; GCA_001373495_03086; GCA_001373495_03087; GCA_001373495_03088; GCA_001373495_03162
Mixed, incl. Glutathione metabolism, and Spore wall: GCA_001373495_00026; GCA_001373495_00027; GCA_001373495_00028; GCA_001373495_00566; GCA_001373495_00567; GCA_001373495_00568; GCA_001373495_00570; GCA_001373495_00571; GCA_001373495_00572; GCA_001373495_00574; GCA_001373495_00638; GCA_001373495_00640; GCA_001373495_00645; GCA_001373495_01041; GCA_001373495_01257; GCA_001373495_01258; GCA_001373495_01259; GCA_001373495_01260; GCA_001373495_01263; GCA_001373495_02523; GCA_001373495_02609
Mixed, incl. Glutamate-cysteine ligase activity, and Cellular modified amino acid catabolic process: GCA_001373495_00566; GCA_001373495_00567; GCA_001373495_00568; GCA_001373495_00570; GCA_001373495_00571; GCA_001373495_00572; GCA_001373495_00574; GCA_001373495_01041; GCA_001373495_01257; GCA_001373495_01258; GCA_001373495_01259; GCA_001373495_01260; GCA_001373495_01263; GCA_001373495_02523; GCA_001373495_02609
Glutamate-cysteine ligase activity, and Glutathione biosynthetic process: GCA_001373495_01041; GCA_001373495_01257; GCA_001373495_01258; GCA_001373495_02523; GCA_001373495_02609
Mixed, incl. Ammonia transport, and PRC-barrel domain: GCA_001373495_00566; GCA_001373495_00567; GCA_001373495_00568; GCA_001373495_00570; GCA_001373495_00571; GCA_001373495_00572; GCA_001373495_00574
Mixed, incl. Spore wall, and Undecaprenyl-diphosphatase activity: GCA_001373495_00026; GCA_001373495_00027; GCA_001373495_00028; GCA_001373495_00638; GCA_001373495_00640; GCA_001373495_00645
Mixed, incl. Amino acid transport, and Helix_turn_helix ASNC type: GCA_001373495_00178; GCA_001373495_00179; GCA_001373495_00180; GCA_001373495_00181; GCA_001373495_00182; GCA_001373495_00183; GCA_001373495_00184; GCA_001373495_00325; GCA_001373495_00326; GCA_001373495_00327; GCA_001373495_00483; GCA_001373495_00484; GCA_001373495_00485; GCA_001373495_00486; GCA_001373495_00487; GCA_001373495_00497; GCA_001373495_00822; GCA_001373495_00826; GCA_001373495_00827; GCA_001373495_01087; GCA_001373495_01088; GCA_001373495_01089; GCA_001373495_01090; GCA_001373495_01492; GCA_001373495_01655; GCA_001373495_01656; GCA_001373495_01657; GCA_001373495_01658; GCA_001373495_01894; GCA_001373495_02047; GCA_001373495_02293; GCA_001373495_02486; GCA_001373495_02487; GCA_001373495_02488; GCA_001373495_02489; GCA_001373495_02491; GCA_001373495_02674; GCA_001373495_02912; GCA_001373495_02913; GCA_001373495_03055; GCA_001373495_03056
Mostly uncharacterized, incl. LysE type translocator, and Helix_turn_helix ASNC type: GCA_001373495_00178; GCA_001373495_00179; GCA_001373495_00180; GCA_001373495_00181; GCA_001373495_00182; GCA_001373495_00183; GCA_001373495_00184; GCA_001373495_00325; GCA_001373495_00326; GCA_001373495_00327; GCA_001373495_00483; GCA_001373495_00484; GCA_001373495_00485; GCA_001373495_00486; GCA_001373495_00487; GCA_001373495_00497; GCA_001373495_00822; GCA_001373495_00826; GCA_001373495_00827; GCA_001373495_01087; GCA_001373495_01088; GCA_001373495_01089; GCA_001373495_01090; GCA_001373495_01492; GCA_001373495_01894; GCA_001373495_02047; GCA_001373495_02293; GCA_001373495_02674; GCA_001373495_02912; GCA_001373495_02913; GCA_001373495_03055; GCA_001373495_03056
Mostly uncharacterized, incl. EamA-like transporter family, and Uncharacterised MFS-type transporter YbfB: GCA_001373495_00178; GCA_001373495_00179; GCA_001373495_00180; GCA_001373495_00181; GCA_001373495_00325; GCA_001373495_00326; GCA_001373495_00327; GCA_001373495_00497; GCA_001373495_01087; GCA_001373495_01088; GCA_001373495_01089; GCA_001373495_01090; GCA_001373495_01492; GCA_001373495_01894; GCA_001373495_02047; GCA_001373495_02674; GCA_001373495_03055; GCA_001373495_03056
Mixed, incl. Uncharacterised MFS-type transporter YbfB, and Response to oxygen-containing compound: GCA_001373495_00181; GCA_001373495_00325; GCA_001373495_00326; GCA_001373495_00327; GCA_001373495_00497; GCA_001373495_01492; GCA_001373495_01894
Mixed, incl. EamA-like transporter family, and Biosynthesis of various secondary metabolites - part 2: GCA_001373495_01087; GCA_001373495_01088; GCA_001373495_01089; GCA_001373495_01090; GCA_001373495_02047; GCA_001373495_02674; GCA_001373495_03055; GCA_001373495_03056
Mixed, incl. LysE type translocator, and Helix_turn_helix ASNC type: GCA_001373495_00182; GCA_001373495_00183; GCA_001373495_00184; GCA_001373495_00483; GCA_001373495_00484; GCA_001373495_00485; GCA_001373495_00486; GCA_001373495_00487; GCA_001373495_02293; GCA_001373495_02912; GCA_001373495_02913
Mixed, incl. LysE type translocator, and aminoacyl-tRNA hydrolase activity: GCA_001373495_00182; GCA_001373495_00183; GCA_001373495_00184; GCA_001373495_02293; GCA_001373495_02912; GCA_001373495_02913
Catalytic activity, acting on DNA, and Homologous recombination: GCA_001373495_00002; GCA_001373495_00003; GCA_001373495_00066; GCA_001373495_00115; GCA_001373495_00118; GCA_001373495_00174; GCA_001373495_00226; GCA_001373495_00228; GCA_001373495_00229; GCA_001373495_00267; GCA_001373495_00270; GCA_001373495_00297; GCA_001373495_00736; GCA_001373495_00756; GCA_001373495_01078; GCA_001373495_01079; GCA_001373495_01155; GCA_001373495_01157; GCA_001373495_01164; GCA_001373495_01337; GCA_001373495_01340; GCA_001373495_01341; GCA_001373495_01438; GCA_001373495_01509; GCA_001373495_01521; GCA_001373495_01582; GCA_001373495_01583; GCA_001373495_01622; GCA_001373495_01623; GCA_001373495_01624; GCA_001373495_01700; GCA_001373495_01717; GCA_001373495_01734; GCA_001373495_01853; GCA_001373495_01856; GCA_001373495_01868; GCA_001373495_01880; GCA_001373495_01957; GCA_001373495_02046; GCA_001373495_02110; GCA_001373495_02132; GCA_001373495_02224; GCA_001373495_02233; GCA_001373495_02234; GCA_001373495_02317; GCA_001373495_02406; GCA_001373495_02532; GCA_001373495_02582; GCA_001373495_02796; GCA_001373495_02849; GCA_001373495_02884; GCA_001373495_02951; GCA_001373495_02981; GCA_001373495_03042; GCA_001373495_03070; GCA_001373495_03071; GCA_001373495_03098; GCA_001373495_03145
Mixed, incl. Protein acylation, and LysE type translocator: GCA_001373495_00483; GCA_001373495_00484; GCA_001373495_00485; GCA_001373495_00486; GCA_001373495_00487
DNA metabolic process: GCA_001373495_00002; GCA_001373495_00003; GCA_001373495_00115; GCA_001373495_00174; GCA_001373495_00226; GCA_001373495_00228; GCA_001373495_00229; GCA_001373495_00267; GCA_001373495_00270; GCA_001373495_00297; GCA_001373495_00756; GCA_001373495_01078; GCA_001373495_01079; GCA_001373495_01155; GCA_001373495_01157; GCA_001373495_01164; GCA_001373495_01337; GCA_001373495_01340; GCA_001373495_01341; GCA_001373495_01509; GCA_001373495_01582; GCA_001373495_01583; GCA_001373495_01622; GCA_001373495_01623; GCA_001373495_01624; GCA_001373495_01700; GCA_001373495_01717; GCA_001373495_01734; GCA_001373495_01853; GCA_001373495_01856; GCA_001373495_01868; GCA_001373495_01880; GCA_001373495_01957; GCA_001373495_02046; GCA_001373495_02110; GCA_001373495_02132; GCA_001373495_02224; GCA_001373495_02233; GCA_001373495_02234; GCA_001373495_02317; GCA_001373495_02406; GCA_001373495_02796; GCA_001373495_02849; GCA_001373495_02951; GCA_001373495_02981; GCA_001373495_03042; GCA_001373495_03145
Mixed, incl. Homologous recombination, and DNA repair complex: GCA_001373495_00002; GCA_001373495_00003; GCA_001373495_00115; GCA_001373495_00174; GCA_001373495_00226; GCA_001373495_00228; GCA_001373495_00229; GCA_001373495_00267; GCA_001373495_00270; GCA_001373495_00297; GCA_001373495_00756; GCA_001373495_01078; GCA_001373495_01079; GCA_001373495_01155; GCA_001373495_01157; GCA_001373495_01164; GCA_001373495_01337; GCA_001373495_01340; GCA_001373495_01341; GCA_001373495_01509; GCA_001373495_01622; GCA_001373495_01623; GCA_001373495_01624; GCA_001373495_01700; GCA_001373495_01717; GCA_001373495_01734; GCA_001373495_01853; GCA_001373495_01856; GCA_001373495_01868; GCA_001373495_01880; GCA_001373495_01957; GCA_001373495_02046; GCA_001373495_02110; GCA_001373495_02233; GCA_001373495_02234; GCA_001373495_02317; GCA_001373495_02406; GCA_001373495_02796; GCA_001373495_02849; GCA_001373495_02951; GCA_001373495_02981; GCA_001373495_03042
Mixed, incl. NAD catabolic process, and Signaling receptor activity: GCA_001373495_02486; GCA_001373495_02487; GCA_001373495_02488; GCA_001373495_02489; GCA_001373495_02491
Mismatch repair, and Replisome: GCA_001373495_00002; GCA_001373495_00174; GCA_001373495_00228; GCA_001373495_00267; GCA_001373495_00270; GCA_001373495_00297; GCA_001373495_00756; GCA_001373495_01155; GCA_001373495_01157; GCA_001373495_01164; GCA_001373495_01337; GCA_001373495_01340; GCA_001373495_01341; GCA_001373495_01509; GCA_001373495_01700; GCA_001373495_01717; GCA_001373495_01880; GCA_001373495_01957; GCA_001373495_02110; GCA_001373495_02317; GCA_001373495_02796; GCA_001373495_02849; GCA_001373495_02951; GCA_001373495_03042
